Organism: Intrasporangium calvum DSM 43043, genome GCF_000184685.1 (Actinomycetota); 2 of 12 orthologous groups of one pathway present.

- RlmN, 23S rRNA A2503 and tRNA A37 adenine C2-methylase RlmN (COG0820; EC 2.1.1.192): INTCA_RS11475 (WP_013493087.1, 393 aa)
  (1) adenosine(2503) in 23S rRNA + 2 reduced [2Fe-2S]-[ferredoxin] + 2 S-adenosyl-L-methionine = 2-methyladenosine(2503) in 23S rRNA + 5'-deoxyadenosine + L-methionine + 2 oxidized [2Fe-2S]-[ferredoxin] + S-adenosyl-L-homocysteine. (2) adenosine(37) in tRNA + 2 reduced [2Fe-2S]-[ferredoxin] + 2 S-adenosyl-L-methionine = 2-methyladenosine(37) in tRNA + 5'-deoxyadenosine + L-methionine + 2 oxidized [2Fe-2S]-[ferredoxin] + S-adenosyl-L-homocysteine
- RluA, 23S rRNA- or tRNA-specific pseudouridine synthase RluA (COG0564; EC 5.4.99.28;EC 5.4.99.29): INTCA_RS07750 (WP_013492360.1, 310 aa), INTCA_RS07765 (WP_013492363.1, 321 aa)
  uridine(32) in tRNA = pseudouridine(32) in tRNA; uridine(746) in 23S rRNA = pseudouridine(746) in 23S rRNA
Not found in this genome: RlmE (COG0293), RlmF (COG3129), RlmH (COG1576), RlmJ (COG2961), RlmK (COG1092), RlmL (COG0116), RlmM (COG2933), RlhA (COG0826), MrnC (COG1939), YhaM (COG3481)

Pathway or system: 23S rRNA modification.
